Organism: Coffea canephora
Source: MapMan bin assignment (PLAZA 5.0)

Actin connecting factor (1):
Cc06_g22870

MapMan bin: Cytoskeleton organisation > nuclear dynamics > nuclear envelope to cytoskeleton bridging
Identifier: 20.4.1
Parent bin: Cytoskeleton organisation > nuclear dynamics
Child terms with annotated genes: Cytoskeleton organisation > nuclear dynamics > nuclear envelope to cytoskeleton bridging > actin cytoskeleton connecting factor (SINE) (1)
